RNA processing > RNA modification > thiolation > CTU1-URM1 pathway > sulfur carrier protein (URM1)
Aquilegia oxysepala, MapMan bin assignment (PLAZA 5.0)

Identifier: 16.5.5.1.2
Parent bin: RNA processing > RNA modification > thiolation > CTU1-URM1 pathway

Genes assigned to this bin (1):
- Aqoxy7G00481
